A KEGG organism pathway
Organism: Ctenocephalides felis (cat flea) (Eukaryotes > Animals > Insects > other Insecta)
Genes are placed on KEGG's reference pathway by orthology. The organism may not use every step.

Interactions and regulation (reference wiring, genes placed by orthology):
  Ggamma30A group (Ggamma30A, 113371107 [GNAQ], 113371689 [GNAQ], 113365783 [GNB], 113367346 [GNB]) activates norpA/113366054 [PLCB].
  norpA/113366054 [PLCB] activates Diacylglycerol and D-myo-Inositol 1,4,5-trisphosphate.
  Diacylglycerol activates 113382734 [PRKCA]/113382796 [PRKCA].
  113382734 [PRKCA]/113382796 [PRKCA] activates Trpgamma by phosphorylation.
  D-myo-Inositol 1,4,5-trisphosphate activates 113378547 [ITPR1].
  Arachidonate activates Trpgamma.
  Calcium cation activates 113382734 [PRKCA]/113382796 [PRKCA].
  Calcium cation binds 113363733 [CALM] group (113363733 [CALM], 113363735 [CALM], 113363837 [CALM], 113365591 [CALM], 113365921 [CALM], 113365923 [CALM], 113367528 [CALM], 113376045 [CALM], 113381818 [CALM], 113383722 [CALM], 113386737 [CALM], 113386882 [CALM]).
  Calcium cation acts indirectly on Trpgamma.

Genes:
  113371107: guanine nucleotide-binding protein G(q) subunit alpha-like [K04634]
  113371689: guanine nucleotide-binding protein G(q) subunit alpha isoform X1 [K04634]
  113365783: guanine nucleotide-binding protein subunit beta-2-like [K07972]
  113367346: guanine nucleotide-binding protein subunit beta-2-like [K07972]
  Ggamma30A (113372452): guanine nucleotide-binding protein subunit gamma-e [K04547]
  113366054: 1-phosphatidylinositol 4,5-bisphosphate phosphodiesterase classes I and II-like [K05858; EC 3.1.4.11]
  norpA (113375403): 1-phosphatidylinositol 4,5-bisphosphate phosphodiesterase isoform X1 [K05858; EC 3.1.4.11]
  Trpgamma (113371012): transient receptor potential-gamma protein [K04967]
  113376332: transient-receptor-potential-like protein [K13803]
  113376334: transient-receptor-potential-like protein [K13803]
  113382734: protein kinase C, brain isozyme-like isoform X1 [K02677; EC 2.7.11.13]
  113382796: protein kinase C, brain isozyme-like isoform X1 [K02677; EC 2.7.11.13]
  113363733: neo-calmodulin-like [K02183]
  113363735: neo-calmodulin-like [K02183]
  113363837: calmodulin-like [K02183]
  113365591: calmodulin-like [K02183]
  113365921: calcium-binding protein E63-1-like isoform X1 [K02183]
  113365923: calcium-binding protein E63-1-like [K02183]
  113367528: calmodulin-beta-like [K02183]
  113376045: calmodulin-like [K02183]
  113381818: calmodulin-like [K02183]
  113383722: calmodulin [K02183]
  113386737: calmodulin-like [K02183]
  113386882: calmodulin-like [K02183]
  113363634: actin, muscle [K05692]
  113365824: actin-3-like [K05692]
  113365846: actin-3-like [K05692]
  113370787: actin, muscle [K05692]
  113370809: actin, muscle [K05692]
  113372231: actin-5C [K05692]
  113376281: actin, muscle [K05692]
  113377037: actin, muscle [K05692]
  113384511: actin-3-like isoform X1 [K05692]
  113384703: actin-3-like [K05692]
  113378547: LOW QUALITY PROTEIN: inositol 1,4,5-trisphosphate receptor-like [K04958]
  Gprk1 (113376144): G protein-coupled receptor kinase 1 [K00910; EC 2.7.11.15]
  113376181: calcium/calmodulin-dependent protein kinase type II alpha chain-like [K04515; EC 2.7.11.17]
  113376851: sn1-specific diacylglycerol lipase alpha-like [K13806; EC 3.1.1.116]
  113378334: sn1-specific diacylglycerol lipase alpha-like [K13806; EC 3.1.1.116]
  rdgC (113373702): serine/threonine-protein phosphatase rdgC [K13807; EC 3.1.3.16]

Name of this pathway: Phototransduction - fly - Ctenocephalides felis (cat flea)
KEGG pathway cfel04745
Class: Organismal Systems > Sensory system

Phototransduction is the process that converts the signal of light (photons) into a change of membrane potential in photoreceptor cells. Drosophila visual signaling is initiated with the activation of rhodopsin by light. Rhodopsin is composed of a protein, opsin, covalently linked to a chromophore, 3-hydroxy-11-cis-retinal. Upon absorption of a light photon the chromophore is isomerized from the 11-cis to the all-trans configuration which induces a structural change that activates the opsin. This photoconversion activates heterotrimeric Gq protein via GTP-GDP exchange, releasing the G(alpha)q subunit. G(alpha)q activates PLC, generating InsP3 and DAG from PIP2. DAG may further release polyunsaturated fatty acids (PUFAs) via action of DAG lipase. This reaction leads to the opening of cation-selective channels (trp and trpl genes) and causes the depolarization of the photoreceptor cells. The transduction proteins rhodopsin, G(alpha)q, PLC, PKC, TRP, and TRPL are coordinated by a polymer of INAD scaffold proteins.
